S-adenosyl-L-methionine biosynthesis in Photobacterium lutimaris

Class: Amino-acid biosynthesis. Proteins placed by automatic annotation (unreviewed entries).

Sub-pathway: S-adenosyl-L-methionine from L-methionine
Step 1 of 1: methionine adenosyltransferase (EC 2.5.1.6). Genes: metK (C9I99_16405, A0A2T3IW45)
  L-methionine + ATP + H2O = S-adenosyl-L-methionine + phosphate + diphosphate [RHEA:21080]
